Organism: Aspergillus thermomutatus. Proteins placed by automatic annotation (unreviewed entries).

Sub-pathway: 2-oxobutanoate from L-threonine
Step 1 of 1: threonine ammonia-lyase (EC 4.3.1.19). Genes: CDV56_108839 (A0A397HNQ4)
  L-threonine = 2-oxobutanoate + NH4(+) [RHEA:22108]

Sub-pathway: L-isoleucine from 2-oxobutanoate
Step 1 of 4: acetolactate synthase (EC 2.2.1.6). Genes: CDV56_102487 (A0A397GZZ7), ILV2_2 (CDV56_106763, A0A397H775), ILV2_3 (CDV56_108180, A0A397I287)
  2 pyruvate + H(+) = (2S)-2-acetolactate + CO2 [RHEA:25249]
Step 2 of 4: ketol-acid reductoisomerase (NADP(+)) (EC 1.1.1.86); ketol-acid reductoisomerase [NAD(P)(+)] (EC 1.1.1.383). Genes: ILV2_1 (CDV56_105242, A0A397GJD5)
  (2R)-2,3-dihydroxy-3-methylbutanoate + NADP(+) = (2S)-2-acetolactate + NADPH + H(+) [RHEA:22068]
  (2R,3R)-2,3-dihydroxy-3-methylpentanoate + NADP(+) = (S)-2-ethyl-2-hydroxy-3-oxobutanoate + NADPH + H(+) [RHEA:13493]
Step 3 of 4: dihydroxy-acid dehydratase (EC 4.2.1.9). Genes: CDV56_109122 (A0A397HTK8)
  (2R)-2,3-dihydroxy-3-methylbutanoate = 3-methyl-2-oxobutanoate + H2O [RHEA:24809]
  (2R,3R)-2,3-dihydroxy-3-methylpentanoate = (S)-3-methyl-2-oxopentanoate + H2O [RHEA:27694]
Step 3 of 4: dihydroxy-acid dehydratase (EC 4.2.1.9). Genes: CDV56_107536 (A0A397H1D7), CDV56_107669 (A0A397H7A9)
  (2R,3R)-2,3-dihydroxy-3-methylpentanoate = (S)-3-methyl-2-oxopentanoate + H2O [RHEA:27694]
  (2R)-2,3-dihydroxy-3-methylbutanoate = 3-methyl-2-oxobutanoate + H2O [RHEA:24809]

Not placed at a step:
Other members. Genes: ILV6 (CDV56_107614, A0A397H6Y5)

Pathway: L-isoleucine biosynthesis (amino-acid biosynthesis) in Aspergillus thermomutatus.
